# Streptomycin biosynthesis - Hydrogenobacter thermophilus
KEGG pathway hth00521
Organism: Hydrogenobacter thermophilus (Prokaryotes > Bacteria > Aquificota > Hydrogenobacter)
Projected from a reference pathway through KEGG orthologs, so not all of it need apply to this organism.
Class: Metabolism > Biosynthesis of other secondary metabolites

Reactions:
dTDP-glucose => dTDP-4-oxo-6-deoxy-D-glucose. dTDP-glucose <=> dTDP-4-oxo-6-deoxy-D-glucose + H2O (R06513, EC 4.2.1.46). Catalysed by dTDP-glucose 4,6-dehydratase: HTH_0261.
D-Glucose 6-phosphate <=> 1D-myo-Inositol 3-phosphate (R07324, EC 5.5.1.4). Catalysed by myo-inositol-1-phosphate synthase: HTH_1533.
1D-myo-Inositol 3-phosphate => myo-Inositol. 1D-myo-Inositol 3-phosphate + H2O <=> myo-Inositol + Orthophosphate (R01187, EC 3.1.3.25). Catalysed by myo-inositol-1(or 4)-monophosphatase: HTH_1497.
